Organism: Phytophthora infestans. Proteins placed by automatic annotation (unreviewed entries).

Sub-pathway: D-glyceraldehyde 3-phosphate and glycerone phosphate from D-glucose
Step 2 of 4: glucose-6-phosphate isomerase (EC 5.3.1.9). Genes: GPI (Q6XPA6), pgi (GN244_ATG07341, Q6XPA7)
  alpha-D-glucose 6-phosphate = beta-D-fructose 6-phosphate [RHEA:11816]
Step 3 of 4: 6-phosphofructokinase (EC 2.7.1.11). Genes: GN244_ATG03701 (A0A833TCP9)
  beta-D-fructose 6-phosphate + ATP = beta-D-fructose 1,6-bisphosphate + ADP + H(+) [RHEA:16109]
Step 4 of 4: fructose-bisphosphate aldolase (EC 4.1.2.13). Genes: Q94IG3, GN244_ATG12130 (A0A833SZ76), GN244_ATG12133 (A0A833WAW8)
  beta-D-fructose 1,6-bisphosphate = D-glyceraldehyde 3-phosphate + dihydroxyacetone phosphate [RHEA:14729]

Sub-pathway: D-glyceraldehyde 3-phosphate from glycerone phosphate
Step 1 of 1: triose-phosphate isomerase (EC 5.3.1.1). Genes: GN244_ATG01574 (A0A833TMS4), GN244_ATG08949 (A0A833W1V8)
  D-glyceraldehyde 3-phosphate = dihydroxyacetone phosphate [RHEA:18585]

Sub-pathway: pyruvate from D-glyceraldehyde 3-phosphate
Step 1 of 5: glyceraldehyde-3-phosphate dehydrogenase (phosphorylating) (EC 1.2.1.12); glyceraldehyde-3-phosphate dehydrogenase (NAD(P)(+)) (phosphorylating) (EC 1.2.1.59). Genes: GN244_ATG07034 (A0A833W393), GN244_ATG07033 (A0A833WFX6), GN244_ATG07035 (A0A833WLC5), GN244_ATG07036 (A0A833WX00)
  D-glyceraldehyde 3-phosphate + phosphate + NAD(+) = (2R)-3-phospho-glyceroyl phosphate + NADH + H(+) [RHEA:10300]
Step 2 of 5: phosphoglycerate kinase (EC 2.7.2.3). Genes: Q8H721, GN244_ATG14904 (A0A833RTX1), GN244_ATG17578 (A0A833W6G8)
  (2R)-3-phosphoglycerate + ATP = (2R)-3-phospho-glyceroyl phosphate + ADP [RHEA:14801]
Step 5 of 5: pyruvate kinase (EC 2.7.1.40). Genes: GN244_ATG19779 (A0A833RNA7), GN244_ATG17583 (A0A833RQH7), GN244_ATG12099 (A0A833S7V5), GN244_ATG15327 (A0A833SYE8), GN244_ATG03566 (A0A833TP46)
  pyruvate + ATP = phosphoenolpyruvate + ADP + H(+) [RHEA:18157]

Not placed at a step:
Other members. Genes: Q8H716, GN244_ATG12928 (A0A833RXH4), GN244_ATG07445 (A0A833S4F3), GN244_ATG07468 (A0A833SF97), GN244_ATG16073 (A0A833SUB2), GN244_ATG08662 (A0A833W225), GN244_ATG15331 (A0A833W7P1)

Pathway: glycolysis (carbohydrate degradation) in Phytophthora infestans.
